Fatty Acid Metabolism in Bartonella alsatica IBS 382
Subsystem of EMBL GEMs Bartonella alsatica IBS 382, a genome-scale metabolic model of Bartonella alsatica IBS 382. It holds 5 reactions.
The model file names no subsystems; reactions are grouped by the subsystem or pathway that their identifiers have in BiGG, VMH, KEGG or MetaCyc, so a group may be only a fragment of its pathway.

- ATP + 7 Coenzyme A + 6 Flavin adenine dinucleotide oxidized + 6 H2O + 6 Nicotinamide adenine dinucleotide + Tetradecanoate (n-C14:0) -> 7 Acetyl-CoA + AMP + 6 Flavin adenine dinucleotide reduced + 6 H+ + 6 Nicotinamide adenine dinucleotide - reduced + Diphosphate in the cytosol. Fatty acid oxidation (tetradecanoate), no gene assigned.
- ATP + 9 Coenzyme A + 7 Flavin adenine dinucleotide oxidized + 8 H2O + 8 Nicotinamide adenine dinucleotide + Octadecenoate (n-C18:1) -> 9 Acetyl-CoA + AMP + 7 Flavin adenine dinucleotide reduced + 8 H+ + 8 Nicotinamide adenine dinucleotide - reduced + Diphosphate in the cytosol. FAO10, no gene assigned.
- ATP + 8 Coenzyme A + 6 Flavin adenine dinucleotide oxidized + 7 H2O + Hexadecenoate (n-C16:1) + 7 Nicotinamide adenine dinucleotide -> 8 Acetyl-CoA + AMP + 6 Flavin adenine dinucleotide reduced + 7 H+ + 7 Nicotinamide adenine dinucleotide - reduced + Diphosphate in the cytosol. FAO11, no gene assigned.
- ATP + 8 Coenzyme A + 7 Flavin adenine dinucleotide oxidized + 7 H2O + Hexadecanoate (n-C16:0) + 7 Nicotinamide adenine dinucleotide -> 8 Acetyl-CoA + AMP + 7 Flavin adenine dinucleotide reduced + 7 H+ + 7 Nicotinamide adenine dinucleotide - reduced + Diphosphate in the cytosol. Fatty acid oxidation (n-C16:0), no gene assigned.
- ATP + 9 Coenzyme A + 8 Flavin adenine dinucleotide oxidized + 8 H2O + 8 Nicotinamide adenine dinucleotide + Octadecanoate (n-C18:0) -> 9 Acetyl-CoA + AMP + 8 Flavin adenine dinucleotide reduced + 8 H+ + 8 Nicotinamide adenine dinucleotide - reduced + Diphosphate in the cytosol. Fatty acid oxidation (octadecanoate), no gene assigned.